# Protein biosynthesis > ribosome biogenesis > large ribosomal subunit (LSU) > LSU proteome > component RPP2

Organism: Solanum lycopersicum
Source: MapMan bin assignment (MapMan store resource 539)

Genes assigned to this bin (4):
- LOC101253452 (large ribosomal subunit protein P2y)
- LOC101259760 (large ribosomal subunit protein P2A-like)
- LOC101246850 (large ribosomal subunit protein P2)
- LOC101249089 (large ribosomal subunit protein P2)

Identifier: 17.1.2.1.47
Parent bin: Protein biosynthesis > ribosome biogenesis > large ribosomal subunit (LSU) > LSU proteome
